EMBL GEMs Corynebacterium sphenisci DSM 44792: genome-scale metabolic model of Corynebacterium sphenisci DSM 44792
Built automatically with CarveMe from the RefSeq genome (Machado et al. 2018, PMID 30192979).

The model has 1201 reactions, 878 metabolites and 573 genes. Metabolites by compartment: cytosol 626, periplasm 127, extracellular space 125.
The model file names no subsystems; reactions are grouped by the subsystem or pathway that their identifiers have in BiGG, VMH, KEGG or MetaCyc, so a group may be only a fragment of its pathway.

Subsystems (reactions, genes):
- Exchange and demand reactions: 125, 0
- Transport, Inner Membrane: 107, 30
- Glycerophospholipid metabolism: 99, 12
- Cofactor and Prosthetic Group Biosynthesis: 93, 80
- Transport: 72, 58
- Nucleotide Salvage Pathway: 68, 38
- Cell Envelope Biosynthesis: 59, 31
- Alternate Carbon Metabolism: 50, 36
- Transport, extracellular: 37, 21
- Membrane Lipid Metabolism: 31, 15
- Inorganic Ion Transport and Metabolism: 31, 9
- Transport, Outer Membrane Porin: 29, 0
- Purine and Pyrimidine Biosynthesis: 21, 23
- Glycolysis / Gluconeogenesis: 21, 25
- Arginine and proline metabolism: 20, 18
- Tyrosine, Tryptophan, and Phenylalanine Metabolism: 20, 18
- Reactions with no subsystem: 18, 8
- Oxidative Phosphorylation: 17, 24
- Valine, leucine, and isoleucine metabolism: 14, 10
- Methionine Metabolism: 12, 10
- Threonine and Lysine Metabolism: 12, 14
- Histidine metabolism: 11, 13
- Folate Metabolism: 11, 7
- Citric Acid Cycle: 10, 9
- Transport, Outer Membrane: 9, 0
- Fatty Acid Metabolism: 9, 6
- Glycine and Serine Metabolism: 9, 10
- Cysteine Metabolism: 8, 12
- Pentose phosphate pathway: 8, 7
- Anaplerotic Reactions: 8, 8
- 4 hydroxyphenylacetate catabolism: 7, 3
- Nitrogen metabolism: 7, 5
- Pyruvate metabolism: 6, 6
- Redox Metabolism: 6, 4
- Lysine metabolism: 6, 3
- Sterol Biosynthesis: 6, 3
- Aromatic Compounds Degradation, B Ketoadipate pathway: 5, 2
- Alanine and Aspartate Metabolism: 5, 6
- Carbohydrates and related molecules: 5, 2
- Glyoxylate Metabolism: 5, 2
- Lipids: 4, 2
- Murein Recycling: 4, 2
- Methylglyoxal Metabolism: 4, 4
- Amino Acid Metabolism: 4, 2
- Polyprenyl Metabolism: 4, 1
- Glutamate metabolism: 4, 4
- Lipopolysaccharide Biosynthesis / Recycling: 4, 0
- Fatty Acid Degradation: 3, 6
- Nucleotide Metabolism: 3, 3
- TCA cycle: 3, 3
- Purine metabolism: 3, 1
- Fatty acid activation: 3, 6
- Galactose metabolism: 3, 2
- Murein Biosynthesis: 3, 3
- Sulfur metabolism: 3, 2
- Vitamins and Cofactor Biosynthesis: 2, 2
- Pyrimidine metabolism: 2, 2
- Riboflavin metabolism: 2, 2
- Central Metabolism: 2, 5
- Energy Metabolism: 2, 3
- Sugar Metabolism: 2, 2
- Biomass and maintenance functions: 2, 3
- Gluconeogenesis: 2, 1
- Respiration: 2, 1
- Cofactor Metabolism: 2, 2
- Aminosugars metabolism: 1, 1
- Thiamine metabolism: 1, 0
- Coenzymes and prosthetic groups: 1, 0
- IMP Biosynthesis: 1, 3
- Ubiquinone Biosynthesis: 1, 1
- Starch metabolism: 1, 1
- Glycerolipid metabolism: 1, 2
- Folate biosynthesis: 1, 0
- UTP/CTP de novo Synthesis: 1, 1
- Glycogen Metabolism: 1, 1
- Glyoxylate and dicarboxylate metabolism: 1, 1
- Butanoate metabolism: 1, 1
- Tyrosine metabolism: 1, 2
- Glycine, serine, alanine, and threonine metabolism: 1, 1
- Citrate cycle (TCA cycle): 1, 1
- Channel-type facilitator: 1, 3
- Fructose and mannose metabolism: 1, 1
- Inositol phosphate metabolism: 1, 1
- Starch and sucrose metabolism: 1, 1
- Nicotinate and nicotinamide metabolism: 1, 1
- Other: 1, 0
- Nitrite metabolism: 1, 1
- Aromatic Acid Breakdown: 1, 0
- Propanoate metabolism: 1, 4
- CoA Biosynthesis: 1, 1
- Nucleotides: 1, 2
- PEP-dependent transporter: 1, 0
- Oxidoreduction of electron transfer metabolites: 1, 1
- FUM transport: 1, 1
- Phosphate and sulfur: 1, 0
- Cofactor and Prosthetic Group Metabolism: 1, 2
- UREA CYCLE: 1, 3

Biomass reaction Biomass reaction: 0.000215957 10-Formyltetrahydrofolate + 0.497466 L-Alanine + 0.000215957 S-Adenosyl-L-methionine + 0.286451 L-Arginine + 0.233442 L-Asparagine + 0.233442 L-Aspartate + 52.4155 ATP + 0.00504062 Calcium + 0.00504062 Chloride + 0.000557809 Coenzyme A + 9.68419e-05 Co2+ + 0.129292 CTP + 0.000686609 Cu2+ + 0.0886878 L-Cysteine + 0.0253397 DATP + 0.0261638 DCTP + 0.0261638 DGTP + 0.0253397 DTTP + 0.000215957 Flavin adenine dinucleotide oxidized + 0.00650293 Fe2+ + 0.00756142 Fe3+ + 0.254849 L-Glutamine + 0.254849 L-Glutamate + 0.59329 Glycine + 0.208303 GTP + 47.0666 H2O + 0.0917461 L-Histidine + 0.281354 L-Isoleucine + 0.189029 Potassium + 0.436303 L-Leucine + 0.332324 L-Lysine + 0.148832 L-Methionine + 0.00840103 Magnesium + 0.000215957 5,10-Methylenetetrahydrofolate + 0.000669178 Mn2+ + 9.68419e-05 Menaquinol 8 + 0.00177318 Nicotinamide adenine dinucleotide + 0.000432883 Nicotinamide adenine dinucleotide phosphate + 0.179414 L-Phenylalanine + 0.214074 L-Proline + 0.000215957 Pyridoxal 5'-phosphate + 0.000215957 Riboflavin + 0.208977 L-Serine + 0.004201 Sulfate + 0.000215957 5,6,7,8-Tetrahydrofolate + 0.000215957 Thiamine diphosphate + 0.245675 L-Threonine + 0.0550478 L-Tryptophan + 0.133541 L-Tyrosine + 0.0968419 Undecaprenyl-diphospho-N-acetylmuramoyl-(N-acetylglucosamine)-L-ala-D-glu-meso-2,6-diaminopimeloyl-D-ala-D-ala + 0.139553 UTP + 0.409798 L-Valine + 0.000330231 Zinc => 52.2462 ADP + 52.2462 H+ + 52.242 Phosphate + 0.749462 Diphosphate